Pathway: Lipopolysaccharide biosynthesis - Chlorobium phaeovibrioides
KEGG pathway pvi00540
Organism: Chlorobium phaeovibrioides (Prokaryotes > Bacteria > Chlorobiota > Chlorobium)
Derived from the reference map by orthology, which does not show that the pathway is active here.
Class: Metabolism > Glycan biosynthesis and metabolism

KDO2-lipid A biosynthesis, Raetz pathway, LpxL-LpxM type (module M00060, partly present)
Step 1: UDP-N-acetyl-alpha-D-glucosamine => UDP-3-O-(3-hydroxytetradecanoyl)-N-acetylglucosamine. (3R)-3-Hydroxytetradecanoyl-[acyl-carrier protein] + UDP-N-acetyl-alpha-D-glucosamine <=> Acyl-carrier protein + UDP-3-O-(3-hydroxytetradecanoyl)-N-acetylglucosamine (R04567, EC 2.3.1.129). Catalysed by UDP-N-acetylglucosamine acyltransferase: Cvib_0290.
Step 2: UDP-3-O-(3-hydroxytetradecanoyl)-N-acetylglucosamine => UDP-3-O-(3-hydroxytetradecanoyl)-D-glucosamine. UDP-3-O-(3-hydroxytetradecanoyl)-N-acetylglucosamine + H2O <=> UDP-3-O-(3-hydroxytetradecanoyl)-D-glucosamine + Acetate (R04587, EC 3.5.1.108). Catalysed by UDP-3-O-[3-hydroxymyristoyl] N-acetylglucosamine deacetylase / 3-hydroxyacyl-[acyl-carrier-protein] dehydratase: Cvib_1429.
Step 3: UDP-3-O-(3-hydroxytetradecanoyl)-D-glucosamine => UDP-2,3-bis(3-hydroxytetradecanoyl)glucosamine. UDP-3-O-(3-hydroxytetradecanoyl)-D-glucosamine + (3R)-3-Hydroxytetradecanoyl-[acyl-carrier protein] <=> UDP-2,3-bis(3-hydroxytetradecanoyl)glucosamine + Acyl-carrier protein (R04550, EC 2.3.1.191). Catalysed by UDP-3-O-[3-hydroxymyristoyl] glucosamine N-acyltransferase: Cvib_0713.
Step 4: UDP-2,3-bis(3-hydroxytetradecanoyl)glucosamine => Lipid X. UDP-2,3-bis(3-hydroxytetradecanoyl)glucosamine + H2O <=> UMP + Lipid X (R04549, EC 3.6.1.54). Catalysed by UDP-2,3-diacylglucosamine hydrolase: Cvib_0306.
Step 5: UDP-2,3-bis(3-hydroxytetradecanoyl)glucosamine + Lipid X => Lipid A disaccharide. UDP-2,3-bis(3-hydroxytetradecanoyl)glucosamine + Lipid X <=> UDP + Lipid A disaccharide (R04606, EC 2.4.1.182). Catalysed by lipid-A-disaccharide synthase: Cvib_1520.
Step 6: Lipid A disaccharide => 2,3,2'3'-Tetrakis(3-hydroxytetradecanoyl)-D-glucosaminyl-1,6-beta-D-glucosamine 1,4'-bisphosphate. ATP + Lipid A disaccharide <=> ADP + 2,3,2'3'-Tetrakis(3-hydroxytetradecanoyl)-D-glucosaminyl-1,6-beta-D-glucosamine 1,4'-bisphosphate (R04657, EC 2.7.1.130). Catalysed by tetraacyldisaccharide 4'-kinase: Cvib_1444.
Step 7: 2,3,2'3'-Tetrakis(3-hydroxytetradecanoyl)-D-glucosaminyl-1,6-beta-D-glucosamine 1,4'-bisphosphate => 3-Deoxy-D-manno-octulosonyl-lipid IV(A). 2,3,2'3'-Tetrakis(3-hydroxytetradecanoyl)-D-glucosaminyl-1,6-beta-D-glucosamine 1,4'-bisphosphate + CMP-3-deoxy-D-manno-octulosonate <=> 3-Deoxy-D-manno-octulosonyl-lipid IV(A) + CMP (R04658, EC 2.4.99.12). Catalysed by 3-deoxy-D-manno-octulosonic-acid transferase: Cvib_1190.
Step 8: 3-Deoxy-D-manno-octulosonyl-lipid IV(A) => KDO2-lipid IVA. 3-Deoxy-D-manno-octulosonyl-lipid IV(A) + CMP-3-deoxy-D-manno-octulosonate <=> KDO2-lipid IVA + CMP (R05074, EC 2.4.99.13). Catalysed by 3-deoxy-D-manno-octulosonic-acid transferase: Cvib_1190.
Step 9: KDO2-lipid IVA => Lauroyl-KDO2-lipid IV(A). Dodecanoyl-[acyl-carrier protein] + KDO2-lipid IVA <=> Lauroyl-KDO2-lipid IV(A) + Acyl-carrier protein (R05146, EC 2.3.1.241). Catalysed by Kdo2-lipid IVA lauroyltransferase/acyltransferase: Cvib_0671.
Step 10: Lauroyl-KDO2-lipid IV(A) => KDO2-lipid A. Reaction R05075. No gene is listed for this step.

Further reactions
Lipid IVB => Deacyl-lipid IVB. Lipid IVB + H2O <=> Deacyl-lipid IVB + (R)-3-Hydroxymyristic acid (R12198, EC 3.1.1.-). Catalysed by lipid A 3-O-deacylase: Cvib_0547.
2,3,2'3'-Tetrakis(3-hydroxytetradecanoyl)-D-glucosaminyl-1,6-beta-D-glucosamine 1,4'-bisphosphate => Deacyl-lipid IVA. 2,3,2'3'-Tetrakis(3-hydroxytetradecanoyl)-D-glucosaminyl-1,6-beta-D-glucosamine 1,4'-bisphosphate + H2O <=> Deacyl-lipid IVA + (R)-3-Hydroxymyristic acid (R12199, EC 3.1.1.-). Catalysed by lipid A 3-O-deacylase: Cvib_0547.
Octadecanoyl-[acyl-carrier protein] + H. pylori KDO2-lipid IVA <=> Stearoyl-KDO2-lipid IVA + Acyl-carrier protein (R12193, EC 2.3.1.-). Catalysed by Kdo2-lipid IVA lauroyltransferase/acyltransferase: Cvib_0671.
3-Deoxy-D-manno-octulosonyl-lipid IV(A) + CMP-3-deoxy-D-manno-octulosonate <=> Di[3-deoxy-D-manno-octulosonyl]-lipid IV(A) + CMP (R06285, EC 2.4.99.13). Catalysed by 3-deoxy-D-manno-octulosonic-acid transferase: Cvib_1190.
